URI1: predicted functional interactions
Reactome functional interaction network. Organism: Homo sapiens.

URI1 has a predicted functional interaction (classifier score) with DNAAF10 (0.93), PDRG1 (0.92), PFDN2 (0.92), PFDN6 (0.92), PIH1D1 (0.91), RPAP3 (0.93), TTI1 (0.89), UXT (0.88).